thiazole component of thiamine diphosphate biosynthesis I in Pelvetia canaliculata
Subsystem of phaeogem Pelvetia canaliculata, a genome-scale metabolic model of Pelvetia canaliculata. It holds 3 reactions and 12 genes.

reaction | equation | compartment | EC | gene rule | PMID
1-Deoxy-D-xylulose-5-phosphate pyruvate-lyase (carboxylating) | H+ + pyruvate + D-glyceraldehyde 3-phosphate → 1-deoxy-D-xylulose 5-phosphate + CO2 | cytosol | - | (P_canaliculata_contig26593_12420_1) or (P_canaliculata_contig19344_9718_1) or (P_canaliculata_contig7956_21638_1) | -
thiazole synthase | 1-deoxy-D-xylulose 5-phosphate + 2-iminoacetate + a thiocarboxylated-[ThiS sulfur-carrier protein] → 2-[(2R,5Z)-2-carboxy-4-methylthiazol-5(2H)-ylidene]ethyl phosphate + 2 H2O + a [ThiS sulfur-carrier protein] | cytosol | - | P_canaliculata_contig152883_6650_1 | -
cysteine:[ThiI sulfur-carrier protein]-L-cysteine sulfurtransferase desulfurase | L-cysteine + a [ThiI sulfur-carrier protein]-L-cysteine → L-alanine + a [ThiI sulfur-carrier protein]-S-sulfanyl-L-cysteine | cytosol | - | (P_canaliculata_contig6016_19292_1) or (P_canaliculata_contig109278_1202_1) or (P_canaliculata_contig171297_8680_1 and P_canaliculata_contig1216_2823_1) or (P_canaliculata_contig5259_18117_1) or (P_canaliculata_contig23468_11371_1 and P_canaliculata_contig7016_20505_1) or (P_canaliculata_contig30707_13693_1) | -